Organism: Parageobacillus caldoxylosilyticus NBRC 107762. Proteins placed by automatic annotation (unreviewed entries).

Sub-pathway: phosphatidylglycerol from CDP-diacylglycerol
Step 1 of 2: CDP-diacylglycerol--glycerol-3-phosphate 1-phosphatidyltransferase (EC 2.7.8.5). Genes: pgsA (GCA01S_005_00060, A0A023DB81)
  a CDP-1,2-diacyl-sn-glycerol + sn-glycerol 3-phosphate = a 1,2-diacyl-sn-glycero-3-phospho-(1'-sn-glycero-3'-phosphate) + CMP + H(+) [RHEA:12593]

Pathway: phosphatidylglycerol biosynthesis (phospholipid metabolism) in Parageobacillus caldoxylosilyticus NBRC 107762.
